External stimuli response > toxic compounds > arsenic > glutathione-mediated detoxification > phytochelatin synthase (PCS)
Carica papaya, MapMan bin assignment (PLAZA 5.0)

Identifier: 26.7.2.3.1
Parent bin: External stimuli response > toxic compounds > arsenic > glutathione-mediated detoxification

Genes assigned to this bin (2):
- Cpa.g.sc165.31
- Cpa.g.sc165.32
